EMBL GEMs Actinocatenispora sera NRRL B 24477: Starch and sucrose metabolism
Organism: Actinocatenispora sera NRRL B 24477
3 reactions and 4 genes.
The model file names no subsystems; reactions are grouped by the subsystem or pathway that their identifiers have in BiGG, VMH, KEGG or MetaCyc, so a group may be only a fragment of its pathway.

- H2O + Cellobiose → 2 D-Glucose in the cytosol. Beta-glucosidase (EC 3.2.1.74), encoded by WP_051801492.1 or WP_051803052.1.
- H2O + Maltose → 2 D-Glucose in the cytosol. Alpha glucosidase (EC 3.2.1.20), encoded by WP_035298086.1.
- Maltose + Phosphate → D-Glucose + Beta D Glucose 1 phosphate in the cytosol. Maltose phosphorylase (EC 2.4.1.8), encoded by WP_030445974.1.